A KEGG organism pathway
Organism: Jatropha curcas (Barbados nut) (Eukaryotes > Plants > Eudicots > Spurge family)
Genes are placed on KEGG's reference pathway by orthology. The organism may not use every step.

## Reaction sequence 1
1) Oxaloacetate + Acetyl-CoA <=> Citrate. Citrate + CoA <=> Acetyl-CoA + H2O + Oxaloacetate (R00351, EC 2.3.3.1). Catalysed by citrate synthase: CSY3 (105644297), ATCS (105650329).
2) Citrate <=> Isocitrate. Citrate <=> cis-Aconitate + H2O (R01325, EC 4.2.1.3). Catalysed by aconitate hydratase: 105632965, 105648160, ACO1 (105647082). Then: Isocitrate <=> cis-Aconitate + H2O (R01900, EC 4.2.1.3). Catalysed by aconitate hydratase: 105632965, 105648160, ACO1. Alternatively: Citrate <=> Isocitrate (R01324, EC 4.2.1.3). Catalysed by aconitate hydratase: 105632965, 105648160, ACO1.
3) Isocitrate => 2-Oxoglutarate. Isocitrate + NADP+ <=> Oxalosuccinate + NADPH + H+ (R01899, EC 1.1.1.42). Catalysed by isocitrate dehydrogenase: CICDH (105636154), 105632404, 105641272. Then: Oxalosuccinate <=> 2-Oxoglutarate + CO2 (R00268, EC 1.1.1.42). Catalysed by isocitrate dehydrogenase: CICDH, 105632404, 105641272. Alternatively: Isocitrate + NADP+ <=> 2-Oxoglutarate + CO2 + NADPH + H+ (R00267, EC 1.1.1.42). Catalysed by isocitrate dehydrogenase: CICDH, 105632404, 105641272. Alternatively: Isocitrate + NAD+ <=> 2-Oxoglutarate + CO2 + NADH + H+ (R00709, EC 1.1.1.41). Catalysed by isocitrate dehydrogenase (NAD+): 105628547, 105639114.

## Reaction sequence 2
1) Pyruvate + Thiamin diphosphate => 2-(alpha-Hydroxyethyl)thiamine diphosphate. Pyruvate + Thiamin diphosphate <=> 2-(alpha-Hydroxyethyl)thiamine diphosphate + CO2 (R00014, EC 1.2.4.1). Catalysed by pyruvate dehydrogenase E1 component subunit alpha: 105642773, 105649820; pyruvate dehydrogenase E1 component subunit beta: 105634002, 105647330, MAB1 (105648748).
2) 2-(alpha-Hydroxyethyl)thiamine diphosphate + Enzyme N6-(lipoyl)lysine <=> [Dihydrolipoyllysine-residue acetyltransferase] S-acetyldihydrolipoyllysine + Thiamin diphosphate (R03270, EC 1.2.4.1). Catalysed by pyruvate dehydrogenase E1 component subunit alpha: 105642773, 105649820; pyruvate dehydrogenase E1 component subunit beta: 105634002, 105647330, MAB1.
3) [Dihydrolipoyllysine-residue acetyltransferase] S-acetyldihydrolipoyllysine <=> Acetyl-CoA + Enzyme N6-(dihydrolipoyl)lysine. Acetyl-CoA + Enzyme N6-(dihydrolipoyl)lysine <=> CoA + [Dihydrolipoyllysine-residue acetyltransferase] S-acetyldihydrolipoyllysine (R02569, EC 2.3.1.12). Catalysed by pyruvate dehydrogenase E2 component (dihydrolipoyllysine-residue acetyltransferase): 105629946, 105631428, LTA2 (105642014), LTA3 (105648410).
  Alternative to steps 1-3: Pyruvate => Acetyl-CoA. Pyruvate + CoA + NAD+ <=> Acetyl-CoA + CO2 + NADH + H+ (R00209, EC 1.2.1.104). Catalysed by pyruvate dehydrogenase E1 component subunit alpha: 105642773, 105649820; pyruvate dehydrogenase E1 component subunit beta: 105634002, 105647330, MAB1; dihydrolipoyl dehydrogenase: 105643517, 105643594; pyruvate dehydrogenase E2 component (dihydrolipoyllysine-residue acetyltransferase): 105629946, 105631428, LTA2, LTA3.
4) Enzyme N6-(dihydrolipoyl)lysine <=> Enzyme N6-(lipoyl)lysine. Enzyme N6-(dihydrolipoyl)lysine + NAD+ <=> Enzyme N6-(lipoyl)lysine + NADH + H+ (R07618, EC 1.8.1.4). Catalysed by dihydrolipoyl dehydrogenase: 105643517, 105643594.

## Reaction sequence 3
1) Acetyl-CoA + Oxaloacetate <=> Citrate. Reaction R00351 (CSY3, ATCS), as in step 1 of reaction sequence 1.
2) Citrate <=> Isocitrate. Reaction R01325 (105632965, 105648160, ACO1), as in step 2 of reaction sequence 1. Then: Reaction R01900 (105632965, 105648160, ACO1), as in step 2 of reaction sequence 1. Alternatively: Reaction R01324 (105632965, 105648160, ACO1), as in step 2 of reaction sequence 1.
3) Isocitrate => 2-Oxoglutarate. Reaction R01899 (CICDH, 105632404, 105641272), as in step 3 of reaction sequence 1. Then: Reaction R00268 (CICDH, 105632404, 105641272), as in step 3 of reaction sequence 1. Alternatively: Reaction R00267 (CICDH, 105632404, 105641272), as in step 3 of reaction sequence 1. Alternatively: Reaction R00709 (105628547, 105639114), as in step 3 of reaction sequence 1.
4) 2-Oxoglutarate + Enzyme N6-(lipoyl)lysine => [Dihydrolipoyllysine-residue succinyltransferase] S-succinyldihydrolipoyllysine. 2-Oxoglutarate + Thiamin diphosphate <=> 3-Carboxy-1-hydroxypropyl-ThPP + CO2 (R00621, EC 1.2.4.2). Catalysed by 2-oxoglutarate dehydrogenase E1 component: 105637265, 105641575. Then: 3-Carboxy-1-hydroxypropyl-ThPP + Enzyme N6-(lipoyl)lysine <=> [Dihydrolipoyllysine-residue succinyltransferase] S-succinyldihydrolipoyllysine + Thiamin diphosphate (R03316, EC 1.2.4.2). Catalysed by 2-oxoglutarate dehydrogenase E1 component: 105637265, 105641575. Alternatively: 2-Oxoglutarate + Enzyme N6-(lipoyl)lysine <=> [Dihydrolipoyllysine-residue succinyltransferase] S-succinyldihydrolipoyllysine + CO2 (R01700, EC 1.2.4.2). Catalysed by 2-oxoglutarate dehydrogenase E1 component: 105637265, 105641575.
5) [Dihydrolipoyllysine-residue succinyltransferase] S-succinyldihydrolipoyllysine <=> Succinyl-CoA + Enzyme N6-(dihydrolipoyl)lysine. Succinyl-CoA + Enzyme N6-(dihydrolipoyl)lysine <=> CoA + [Dihydrolipoyllysine-residue succinyltransferase] S-succinyldihydrolipoyllysine (R02570, EC 2.3.1.61). Catalysed by 2-oxoglutarate dehydrogenase E2 component (dihydrolipoamide succinyltransferase): 105632984.
6) Enzyme N6-(dihydrolipoyl)lysine <=> Enzyme N6-(lipoyl)lysine. Reaction R07618 (105643517, 105643594), as in step 4 of reaction sequence 2.
7) Succinyl-CoA <=> Succinate. GTP + Succinate + CoA <=> GDP + Orthophosphate + Succinyl-CoA (R00432, EC 6.2.1.4). Catalysed by succinyl-CoA synthetase alpha subunit: 105639815, 105639825; succinyl-CoA synthetase beta subunit: 105644505. Alternatively: ITP + Succinate + CoA <=> IDP + Orthophosphate + Succinyl-CoA (R00727, EC 6.2.1.4). Catalysed by succinyl-CoA synthetase alpha subunit: 105639815, 105639825; succinyl-CoA synthetase beta subunit: 105644505.
8) Succinate <=> Fumarate. Quinone + Succinate <=> Hydroquinone + Fumarate (R02164, EC 1.3.5.1). Catalysed by succinate dehydrogenase (ubiquinone) iron-sulfur subunit: SDH2-2 (105633399).
9) Fumarate <=> (S)-Malate. (S)-Malate <=> Fumarate + H2O (R01082, EC 4.2.1.2). Catalysed by fumarate hydratase, class II: FUM1 (105642570).
10) (S)-Malate <=> Oxaloacetate. (S)-Malate + NAD+ <=> Oxaloacetate + NADH + H+ (R00342, EC 1.1.1.37). Catalysed by malate dehydrogenase: 105632136, 105643184; malate dehydrogenase: PMDH2 (105635993), PMDH1 (105639910), 105639192, MDH (105640544).

## Further reactions
  Acetyl-CoA + Oxaloacetate <=> Citrate. ATP + Citrate + CoA <=> ADP + Orthophosphate + Acetyl-CoA + Oxaloacetate (R00352, EC 2.3.3.8). Catalysed by ATP citrate (pro-S)-lyase: 105644626, 105643536, ACLA-3 (105647387).
  Oxaloacetate => Phosphoenolpyruvate. ATP + Oxaloacetate <=> ADP + Phosphoenolpyruvate + CO2 (R00341, EC 4.1.1.49). Catalysed by phosphoenolpyruvate carboxykinase (ATP): 105630760, PCK2 (105639922).

Name of this pathway: Citrate cycle (TCA cycle) - Jatropha curcas (Barbados nut)
KEGG pathway jcu00020
Class: Metabolism > Carbohydrate metabolism

The citrate cycle (TCA cycle, Krebs cycle) is an important aerobic pathway for the final steps of the oxidation of carbohydrates and fatty acids. The cycle starts with acetyl-CoA, the activated form of acetate, derived from glycolysis and pyruvate oxidation for carbohydrates and from beta oxidation of fatty acids. The two-carbon acetyl group in acetyl-CoA is transferred to the four-carbon compound of oxaloacetate to form the six-carbon compound of citrate. In a series of reactions two carbons in citrate are oxidized to CO2 and the reaction pathway supplies NADH for use in the oxidative phosphorylation and other metabolic processes. The pathway also supplies important precursor metabolites including 2-oxoglutarate. At the end of the cycle the remaining four-carbon part is transformed back to oxaloacetate. According to the genome sequence data, many organisms seem to lack genes for the full cycle, but contain genes for specific segments.

## Modules complete in this genome
  Citrate cycle, first carbon oxidation, oxaloacetate => 2-oxoglutarate (M00010)
  Gluconeogenesis, oxaloacetate => fructose-6P (M00003)
  Pyruvate oxidation, pyruvate => acetyl-CoA (M00307)
